Proline biosynthesis in Stigmatella aurantiaca DW43-1

Genome GCF_000165485.1 (Myxococcota); 4 of 4 orthologous groups present.

- ProB, Glutamate 5-kinase (COG0263; EC 2.7.2.11): STAUR_RS10355 (WP_037584040.1, 382 aa)
- ProA, Gamma-glutamyl phosphate reductase (COG0014; EC 1.2.1.41): STAUR_RS09130 (WP_002619425.1, 422 aa)
- ProC, Pyrroline-5-carboxylate reductase (COG0345; EC 1.5.1.2): STAUR_RS24430 (WP_013376544.1, 277 aa)
- OCDMu, Ornithine cyclodeaminase (COG2423; EC 4.3.1.12): STAUR_RS03725 (WP_002612728.1, 319 aa), STAUR_RS17615 (WP_002619147.1, 320 aa), STAUR_RS24305 (WP_232293375.1, 367 aa)
